Glycogen biosynthesis in Modicisalibacter xianhensis

Class: Glycan biosynthesis. Proteins placed by automatic annotation (unreviewed entries).

Member: starch synthase (EC 2.4.1.21). Genes: glgA (SAMN04487959_11074, A0A1I3D883)
  [(1->4)-alpha-D-glucosyl](n) + ADP-alpha-D-glucose = [(1->4)-alpha-D-glucosyl](n+1) + ADP + H(+) [RHEA:18189]
Other members. Genes: glgB (SAMN04487959_11083, A0A1I3D913)
